Organism: Medicago truncatula. PlantSEED functional roles with their genes and reactions; genes were assigned by protein similarity to curated Arabidopsis enzymes.

UDP-arabinose 4-epimerase (EC 5.1.3.5)
  genes: Medtr8g089180.2, Medtr2g032100.1
  UDP-L-arabinose <=> UDP-xylose
UDP-sugar pyrophosphorylase (EC 2.7.7.64)
  genes: Medtr3g088650.1, Medtr4g094668.1
  UTP + H+ + beta-L-Arabinose 1-phosphate <=> PPi + UDP-L-ARABINOSE
  PPi + UDPgalacturonate <=> UTP + H+ + D-Galacturonate 1-phosphate
  UTP + H+ + 1-Phospho-alpha-D-glucuronate <=> PPi + UDPglucuronate
L-arabinokinase (EC 2.7.1.46)
  genes: Medtr1g009190.1
  ATP + alpha-L-Arabinose <=> ADP + H+ + beta-L-Arabinose 1-phosphate

PlantSEED subsystem: UDP-L-arabinose biosynthesis.
Class: Carbohydrates
MetaCyc pathways covered: UDP-β-L-arabinose biosynthesis I (from UDP-α-D-xylose); UDP-β-L-arabinose biosynthesis II (from β-L-arabinose)